A KEGG organism pathway
Organism: Shewanella psychrophila (Prokaryotes > Bacteria > other Gammaproteobacteria > Shewanella)
Projected from a reference pathway through KEGG orthologs, so not all of it need apply to this organism.

[Reaction sequence 1]
1) D-Galactose <=> alpha-D-Galactose (R10619, EC 5.1.3.3). Catalysed by aldose 1-epimerase: Sps_02924.
2) alpha-D-Galactose => alpha-D-Galactose 1-phosphate. ATP + alpha-D-Galactose <=> ADP + alpha-D-Galactose 1-phosphate (R01092, EC 2.7.1.6). Catalysed by galactokinase: Sps_02923.
3) alpha-D-Galactose 1-phosphate + UDP-glucose <=> UDP-alpha-D-galactose + D-Glucose 1-phosphate. UDP-glucose + alpha-D-Galactose 1-phosphate <=> D-Glucose 1-phosphate + UDP-alpha-D-galactose (R00955, EC 2.7.7.12). Catalysed by UDPglucose--hexose-1-phosphate uridylyltransferase: Sps_00717.
4) UDP-alpha-D-galactose <=> UDP-glucose. UDP-glucose <=> UDP-alpha-D-galactose (R00291, EC 5.1.3.2). Catalysed by UDP-glucose 4-epimerase: Sps_03668, Sps_03721.

[Further reactions]
Lactose => alpha-D-Glucose + D-Galactose. Lactose + H2O <=> alpha-D-Glucose + D-Galactose (R01678, EC 3.2.1.23). Catalysed by beta-galactosidase: Sps_02921.
Galactan => D-Galactose. Galactan + H2O <=> D-Galactose + Galactan (R01105, EC 3.2.1.23). Catalysed by beta-galactosidase: Sps_02921.
Sucrose => D-Glucose + D-Fructose. Sucrose + H2O <=> D-Fructose + D-Glucose (R00801, EC 3.2.1.20). Catalysed by alpha-glucosidase: Sps_00678, Sps_00713.
D-Glucose 1-phosphate <=> UDP-glucose. UTP + D-Glucose 1-phosphate <=> Diphosphate + UDP-glucose (R00289, EC 2.7.7.9). Catalysed by UTP--glucose-1-phosphate uridylyltransferase: Sps_03667.
D-Glucose 1-phosphate <=> alpha-D-Glucose 6-phosphate (R00959, EC 5.4.2.2). Catalysed by phosphoglucomutase: Sps_00786.

Name of this pathway: Galactose metabolism - Shewanella psychrophila
KEGG pathway spsw00052
Class: Metabolism > Carbohydrate metabolism

[Modules complete in this genome]
Galactose degradation, Leloir pathway, galactose => alpha-D-glucose-1P (M00632)
UDP-Gal biosynthesis, Gal => UDP-Gal (M00554)
